Organism: Oryza sativa Kitaake
Source: MapMan bin assignment (PLAZA 5.0)

Genes assigned to this bin (2):
- OsKitaake01g446400
- OsKitaake02g173600

MapMan bin: Protein modification > glycosylation > O-linked glycosylation > serine/threonine O-linked glycosylation > N-acetylglucosamine transferase (SEC)
Identifier: 18.1.2.2.2
Parent bin: Protein modification > glycosylation > O-linked glycosylation > serine/threonine O-linked glycosylation
